# Tryptophan metabolism - Parvibaculum lavamentivorans
KEGG pathway pla00380
Organism: Parvibaculum lavamentivorans (Prokaryotes > Bacteria > Alphaproteobacteria > Parvibaculum)
Genes are placed on KEGG's reference pathway by orthology. The organism may not use every step.
Class: Metabolism > Amino acid metabolism

[Reactions]
2-Aminomuconate semialdehyde => 2-Aminomuconate. 2-Aminomuconate semialdehyde + NAD+ + H2O <=> 2-Aminomuconate + H+ + NADH (R03889, EC 1.2.1.32). Catalysed by aminomuconate-semialdehyde/2-hydroxymuconate-6-semialdehyde dehydrogenase: Plav_1786.
3-Hydroxyanthranilate => Cinnavalininate. 2 3-Hydroxyanthranilate + 4 Oxygen <=> Cinnavalininate + 2 Superoxide + 2 Hydrogen peroxide + 2 H+ (R02670, EC 1.11.1.21). Catalysed by catalase-peroxidase: Plav_1508.
Indole-3-acetaldehyde => Indole-3-acetate. Indole-3-acetaldehyde + NAD+ + H2O <=> Indole-3-acetate + NADH + H+ (R02678, EC 1.2.1.3). Catalysed by aldehyde dehydrogenase (NAD+): Plav_0166, Plav_1859.
(Indol-3-yl)acetamide => Indole-3-acetate. (Indol-3-yl)acetamide + H2O <=> Indole-3-acetate + Ammonia (R03096, EC 3.5.1.4). Catalysed by amidase: Plav_0798, Plav_2598, Plav_3042, Plav_3043.
3-Hydroxykynurenamine => 4,8-Dihydroxyquinoline. 3-Hydroxykynurenamine + Oxygen <=> 4,8-Dihydroxyquinoline + Ammonia + Hydrogen peroxide (R04907, EC 1.4.3.4). Catalysed by monoamine oxidase: Plav_2453.
2-Oxoadipate => Glutaryl-CoA. 2-Oxoadipate + CoA + NAD+ <=> Glutaryl-CoA + CO2 + NADH + H+ (R01933, EC 1.2.1.-). Catalysed by dihydrolipoyl dehydrogenase: Plav_1456, Plav_3138; 2-oxoglutarate dehydrogenase E2 component (dihydrolipoamide succinyltransferase): Plav_1455.
Glutaryl-CoA => Crotonoyl-CoA. Glutaryl-CoA + Electron-transferring flavoprotein <=> Crotonoyl-CoA + Reduced electron-transferring flavoprotein + CO2 (R02488, EC 1.3.8.6). Catalysed by glutaryl-CoA dehydrogenase: Plav_0821.
Crotonoyl-CoA => (S)-3-Hydroxybutanoyl-CoA. (S)-3-Hydroxybutanoyl-CoA <=> Crotonoyl-CoA + H2O (R03026, EC 4.2.1.17). Catalysed by enoyl-CoA hydratase: Plav_3661; 3-hydroxyacyl-CoA dehydrogenase / enoyl-CoA hydratase / 3-hydroxybutyryl-CoA epimerase: Plav_0465.
(S)-3-Hydroxybutanoyl-CoA => Acetoacetyl-CoA. (S)-3-Hydroxybutanoyl-CoA + NAD+ <=> Acetoacetyl-CoA + NADH + H+ (R01975, EC 1.1.1.35). Catalysed by 3-hydroxyacyl-CoA dehydrogenase / enoyl-CoA hydratase / 3-hydroxybutyryl-CoA epimerase: Plav_0465.
Acetoacetyl-CoA => Acetyl-CoA. 2 Acetyl-CoA <=> CoA + Acetoacetyl-CoA (R00238, EC 2.3.1.9). Catalysed by acetyl-CoA C-acetyltransferase: Plav_0090, Plav_0359, Plav_0464, Plav_1573, Plav_1757, Plav_2783, Plav_3070, Plav_3240.
5-Hydroxykynurenamine => 4,6-Dihydroxyquinoline. 5-Hydroxykynurenamine + H2O + Oxygen <=> 4,6-Dihydroxyquinoline + Ammonia + Hydrogen peroxide + H2O (R04908, EC 1.4.3.4). Catalysed by monoamine oxidase: Plav_2453.
Serotonin => 5-Hydroxyindoleacetaldehyde. Serotonin + H2O + Oxygen <=> 5-Hydroxyindoleacetaldehyde + Ammonia + Hydrogen peroxide (R02908, EC 1.4.3.4). Catalysed by monoamine oxidase: Plav_2453.
5-Hydroxyindoleacetaldehyde => 5-Hydroxyindoleacetate. 5-Hydroxyindoleacetaldehyde + NAD+ + H2O <=> 5-Hydroxyindoleacetate + H+ + NADH (R04903, EC 1.2.1.3). Catalysed by aldehyde dehydrogenase (NAD+): Plav_0166, Plav_1859.
Tryptamine => Indole-3-acetaldehyde. Tryptamine + H2O + Oxygen <=> Indole-3-acetaldehyde + Ammonia + Hydrogen peroxide (R02173, EC 1.4.3.4). Catalysed by monoamine oxidase: Plav_2453.
